autoinducer AI-2 biosynthesis I

Organism: Bifidobacterium breve 689b
Source: Bifidobacterium_breve_689b_PGDB PathoLogic 1.0 (computationally predicted pathway/genome database)

Identifier: PWY-6153
Pathway class: Autoinducer Biosynthesis
Evidence: computational

Reactions in order:
1. S-adenosyl-L-methionine + a demethylated methyl donor => S-adenosyl-L-homocysteine + a methylated methyl donor + H+ (EC 2.1.1; RXN-7605)
   no enzyme is linked to this step in the database
2. S-adenosyl-L-homocysteine + H2O => S-ribosyl-L-homocysteine + adenine (EC 3.2.2.9; ADENOSYLHOMOCYSTEINE-NUCLEOSIDASE-RXN)
   enzyme: 5'-methylthioadenosine/S-adenosylhomocysteine nucleosidase, encoded by mtnN (KFKCNJGC_01759)
3. S-ribosyl-L-homocysteine => L-homocysteine + autoinducer 2 (EC 4.4.1.21; RIBOSYLHOMOCYSTEINASE-RXN)
   enzyme: S-ribosylhomocysteine lyase, encoded by luxS (KFKCNJGC_00527)
4. autoinducer 2 => (2R,4S)-2-methyl-2,4-dihydroxydihydrofuran-3-one (RXN-10015; spontaneous)
5. (2R,4S)-2-methyl-2,4-dihydroxydihydrofuran-3-one + H2O => (2R,4S)-2-methyl-2,3,3,4-tetrahydroxytetrahydrofuran (RXN-10017; spontaneous)

Genes (2): mtnN, luxS
